IMP biosynthesis via salvage pathway in Prauserella shujinwangii

Class: Purine metabolism. Proteins placed by automatic annotation (unreviewed entries).

Sub-pathway: IMP from hypoxanthine
Step 1 of 1: hypoxanthine phosphoribosyltransferase (EC 2.4.2.8). Genes: B0I33_102648 (A0A2T0M1P5)
  IMP + diphosphate = hypoxanthine + 5-phospho-alpha-D-ribose 1-diphosphate [RHEA:17973]
  GMP + diphosphate = guanine + 5-phospho-alpha-D-ribose 1-diphosphate [RHEA:25424]
